MapMan bin: Photosynthesis > photophosphorylation > Cytb6/f to PS-I electron carriers > plastocyanin copper-protein (PetE)
Species: Cucumis sativus
Database: MapMan bin assignment (MapMan store resource 536)
Identifier: 1.1.3.1
Parent bin: Photosynthesis > photophosphorylation > Cytb6/f to PS-I electron carriers

Genes assigned to this bin (1):
- csav3_3g046150
